A KEGG organism pathway
Organism: Aromatoleum bremense (Prokaryotes > Bacteria > Betaproteobacteria > Aromatoleum)
The steps and any description are KEGG's general ones. This genome's genes are matched to them by orthology.

[Genes]
  nth (pbN1_06410): Endonuclease III [K10773; EC 3.2.2.-, 4.2.99.18]
  pbN1_17640: Single-strand selective monofunctional uracil DNA glycosylase [K10800; EC 3.2.2.-]
  mutY (pbN1_16990): A/G-specific adenine glycosylase [K03575; EC 3.2.2.31]
  mutM (pbN1_11650): Formamidopyrimidine-DNA glycosylase [K10563; EC 3.2.2.23, 4.2.99.18]
  pbN1_33330: Putative DNA-3-methyladenine glycosylase [K01247; EC 3.2.2.21]
  pbN1_39940: Uracil-DNA glycosylase-like protein [K21929; EC 3.2.2.27]
  xthA1 (pbN1_10270): Exodeoxyribonuclease III [K01142; EC 3.1.11.2]
  xthA2 (pbN1_20050): Exodeoxyribonuclease III [K01142; EC 3.1.11.2]
  polA (pbN1_24380): DNA polymerase I [K02335; EC 2.7.7.7]
  recJ (pbN1_01490): Single-stranded-DNA-specific exonuclease [K07462; EC 3.1.-.-]
  ligA (pbN1_39200): NAD-dependent DNA ligase [K01972; EC 6.5.1.2]

Name of this pathway: Base excision repair - Aromatoleum bremense
KEGG pathway abre03410
Class: Genetic Information Processing > Replication and repair
